MapMan bin: Chromatin organisation > nucleosome remodeling > SWR1 chromatin remodeling complex > methylation reader component MBD9
Species: Vaccinium macrocarpon
Database: MapMan bin assignment (PLAZA 5.0)
Identifier: 12.4.4.6
Parent bin: Chromatin organisation > nucleosome remodeling > SWR1 chromatin remodeling complex

Genes assigned to this bin (2):
- vmacro05816
- vmacro16257
